Oxidative phosphorylation - Mucisphaera calidilacus
KEGG pathway mcad00190
Organism: Mucisphaera calidilacus (Prokaryotes > Bacteria > Planctomycetota > Mucisphaera)
Derived from the reference map by orthology, which does not show that the pathway is active here.
Class: Metabolism > Energy metabolism

[Reactions]
- Succinate + Quinone => Fumarate + Hydroquinone. Quinone + Succinate <=> Hydroquinone + Fumarate (R02164, EC 1.3.5.1). Catalysed by succinate dehydrogenase flavoprotein subunit: frdA (Pan265_17610); succinate dehydrogenase iron-sulfur subunit: frdB (Pan265_17620); succinate dehydrogenase cytochrome b subunit: sdhC (Pan265_17600).
- Ubiquinone + NADH + H+ => Ubiquinol + NAD+. Ubiquinone + NADH + H+ + 4 H+ <=> Ubiquinol + NAD+ + 4 H+ (R11945, EC 7.1.1.2). Catalysed by NADH-quinone oxidoreductase subunit A: ndhC (Pan265_09700); NADH-quinone oxidoreductase subunit B: nqo6 (Pan265_11920); NADH-quinone oxidoreductase subunit C: nuoC1 (Pan265_14260); NADH-quinone oxidoreductase subunit D: nqo4 (Pan265_14500); NADH-quinone oxidoreductase subunit E: nqo2 (Pan265_14490); NADH-quinone oxidoreductase subunit F: nqo1 (Pan265_14470); NADH-quinone oxidoreductase subunit G: nqo3 (Pan265_11280); NADH-quinone oxidoreductase subunit H: nqo8 (Pan265_14630); NADH-quinone oxidoreductase subunit I: nuoI (Pan265_20690); NADH-quinone oxidoreductase subunit J: nuoJ (Pan265_11260); NADH-quinone oxidoreductase subunit K: nuoK (Pan265_11250); NADH-quinone oxidoreductase subunit L: nuoL (Pan265_11240); NADH-quinone oxidoreductase subunit M: nuoM (Pan265_11230); NADH-quinone oxidoreductase subunit N: nuoN (Pan265_11220).

[Other genes on the map]
- ctaB (Pan265_07030): Protoheme IX farnesyltransferase [K02257; EC 2.5.1.141]
- Pan265_25550: hypothetical protein [K02277; EC 7.1.1.9]
- ctaE (Pan265_25540): Cytochrome c oxidase subunit 3 [K02276; EC 7.1.1.9]
- Pan265_25560: cytochrome o ubiquinol oxidase subunit III [K02276; EC 7.1.1.9]
- ctaD (Pan265_25570): Cytochrome c oxidase subunit 1 [K02274; EC 7.1.1.9]
- ctaC (Pan265_25580): Cytochrome c oxidase subunit 2 precursor [K02275; EC 7.1.1.9]
- ctaA (Pan265_07040): Heme A synthase [K02259; EC 1.17.99.9]
- cydA (Pan265_09590): Cytochrome bd-I ubiquinol oxidase subunit 1 [K00425; EC 7.1.1.7]
- cydB (Pan265_09580): Cytochrome bd-I ubiquinol oxidase subunit 2 [K00426; EC 7.1.1.7]
- atpA (Pan265_21090): ATP synthase subunit alpha [K02111; EC 7.1.2.2, 7.2.2.1]
- atpD (Pan265_26090): ATP synthase subunit beta [K02112; EC 7.1.2.2, 7.2.2.1]
- atpG (Pan265_21160): ATP synthase gamma chain [K02115]
- atpH (Pan265_21100): ATP synthase subunit delta [K02113]
- atpC (Pan265_15220): ATP synthase epsilon chain [K02114]
- atpB (Pan265_21130): ATP synthase subunit a [K02108]
- atpF (Pan265_21110): ATP synthase subunit b [K02109]
- atpE (Pan265_21120): ATP synthase subunit c [K02110]
- ppa (Pan265_22860): Inorganic pyrophosphatase [K01507; EC 3.6.1.1]
- ppk (Pan265_27500): Polyphosphate kinase [K00937; EC 2.7.4.1]

[Modules complete in this genome]
- NADH:quinone oxidoreductase, prokaryotes (M00144)
- Cytochrome c oxidase, prokaryotes (M00155)
- F-type ATPase, prokaryotes and chloroplasts (M00157)
